Organism: Sphingopyxis lindanitolerans. Proteins placed by automatic annotation (unreviewed entries).

Sub-pathway: L-ectoine from L-aspartate 4-semialdehyde
Step 1 of 3: diaminobutyrate--2-oxoglutarate transaminase (EC 2.6.1.76). Genes: ectB (CVO77_01850, A0A2S8B4P0)
  L-2,4-diaminobutanoate + 2-oxoglutarate = L-aspartate 4-semialdehyde + L-glutamate [RHEA:11160]
Step 2 of 3: diaminobutyrate acetyltransferase (EC 2.3.1.178). Genes: ectA (CVO77_01845, A0A2S8B4U4)
  L-2,4-diaminobutanoate + acetyl-CoA = (2S)-4-acetamido-2-aminobutanoate + CoA + H(+) [RHEA:16901]
Step 3 of 3: ectoine synthase (EC 4.2.1.108). Genes: ectC (CVO77_01855, A0A2S8B4P3)
  (2S)-4-acetamido-2-aminobutanoate = L-ectoine + H2O [RHEA:17281]

Pathway: ectoine biosynthesis (amine and polyamine biosynthesis) in Sphingopyxis lindanitolerans.
